One subsystem of EMBL GEMs Brevibacterium linens BS258, a genome-scale metabolic model of Brevibacterium linens BS258: 42 reactions and 11 genes.
The model file names no subsystems; reactions are grouped by the subsystem or pathway that their identifiers have in BiGG, VMH, KEGG or MetaCyc, so a group may be only a fragment of its pathway.

1. 2-acyl-glycerophospho-ethanolamine acyltransferase (n-C12:0)
   2-Acyl-sn-glycero-3-phosphoethanolamine (n-C12:0) + ATP + Dodecanoate (n-C12:0) -> AMP + Phosphatidylethanolamine (didodecanoyl, n-C12:0) + Diphosphate  (cytosol)
   Genes: WP_062862858.1 or WP_062862989.1

2. 2-acyl-glycerophospho-ethanolamine acyltransferase (n-C14:0)
   2-Acyl-sn-glycero-3-phosphoethanolamine (n-C14:0) + ATP + Tetradecanoate (n-C14:0) -> AMP + Phosphatidylethanolamine (ditetradecanoyl, n-C14:0) + Diphosphate  (cytosol)
   Genes: WP_062862858.1 or WP_062862989.1

3. 2-acyl-glycerophospho-ethanolamine acyltransferase (n-C14:1)
   2-Acyl-sn-glycero-3-phosphoethanolamine (n-C14:1) + ATP + Tetradecenoate (n-C14:1) -> AMP + Phosphatidylethanolamine (ditetradec-7-enoyl, n-C14:1) + Diphosphate  (cytosol)
   Genes: WP_062862858.1 or WP_062862989.1

4. 2-acyl-glycerophospho-ethanolamine acyltransferase (n-C16:1)
   2-Acyl-sn-glycero-3-phosphoethanolamine (n-C16:1) + ATP + Hexadecenoate (n-C16:1) -> AMP + Phosphatidylethanolamine (dihexadec-9enoyl, n-C16:1) + Diphosphate  (cytosol)
   Genes: WP_062862858.1 or WP_062862989.1

5. 2-acyl-glycerophospho-glycerol acyltransferase (n-C12:0)
   2-Acyl-sn-glycero-3-phosphoglycerol (n-C12:0) + ATP + Dodecanoate (n-C12:0) -> AMP + Phosphatidylglycerol (didodecanoyl, n-C12:0) + Diphosphate  (cytosol)
   Genes: WP_062862858.1 or WP_062862989.1

6. 2-acyl-glycerophospho-glycerol acyltransferase (n-C14:0)
   2-Acyl-sn-glycero-3-phosphoglycerol (n-C14:0) + ATP + Tetradecanoate (n-C14:0) -> AMP + Phosphatidylglycerol (ditetradecanoyl, n-C14:0) + Diphosphate  (cytosol)
   Genes: WP_062862858.1 or WP_062862989.1

7. 2-acyl-glycerophospho-glycerol acyltransferase (n-C14:1)
   2-Acyl-sn-glycero-3-phosphoglycerol (n-C14:1) + ATP + Tetradecenoate (n-C14:1) -> AMP + Phosphatidylglycerol (ditetradec-7-enoyl, n-C14:1) + Diphosphate  (cytosol)
   Genes: WP_062862858.1 or WP_062862989.1

8. 2-acyl-glycerophospho-glycerol acyltransferase (n-C16:1)
   2-Acyl-sn-glycero-3-phosphoglycerol (n-C16:1) + ATP + Hexadecenoate (n-C16:1) -> AMP + Phosphatidylglycerol (dihexadec-9-enoyl, n-C16:1) + Diphosphate  (cytosol)
   Genes: WP_062862858.1 or WP_062862989.1

9. Acyl-(acyl carrier protein):phosphate acyltransferase (C18:0)
   H+ + Octadecanoyl-ACP (n-C18:0ACP) + Phosphate -> Acyl carrier protein + Octadecanoyl-phosphate (n-C18:0)  (cytosol)

10. Acylphosphatase (C18:0)
   H2O + Octadecanoyl-phosphate (n-C18:0) -> 2 H+ + Octadecanoate (n-C18:0) + Phosphate  (cytosol)

11. 2-acyl-glycerophospho-ethanolamine acyltransferase (n-C18:0), EC 2.3.1.40
   2-Acyl-sn-glycero-3-phosphoethanolamine (n-C18:0) + ATP + Octadecanoate (n-C18:0) -> AMP + Phosphatidylethanolamine (dioctadecanoyl, n-C18:0) + Diphosphate  (cytosol)
   Genes: WP_062862858.1 or WP_062862989.1

12. 2-acyl-glycerophospho-glycerol acyltransferase (n-C18:0)
   2-Acyl-sn-glycero-3-phosphoglycerol (n-C18:0) + ATP + Octadecanoate (n-C18:0) -> AMP + Phosphatidylglycerol (dioctadecanoyl, n-C18:0) + Diphosphate  (cytosol)
   Genes: WP_062862858.1 or WP_062862989.1

13. Acyl-(acyl carrier protein):phosphate acyltransferase (C18:1)
   H+ + Cis-octadec-11-enoyl-[acyl-carrier protein] (n-C18:1) + Phosphate -> Acyl carrier protein + Octadecanoyl-phosphate (n-C18:1)  (cytosol)

14. Acylphosphatase (C18:1)
   H2O + Octadecanoyl-phosphate (n-C18:1) -> 2 H+ + Octadecenoate (n-C18:1) + Phosphate  (cytosol)

15. 2-acyl-glycerophospho-ethanolamine acyltransferase (n-C18:1)
   2-Acyl-sn-glycero-3-phosphoethanolamine (n-C18:1) + ATP + Octadecenoate (n-C18:1) -> AMP + Phosphatidylethanolamine (dioctadec-11-enoyl, n-C18:1) + Diphosphate  (cytosol)
   Genes: WP_062862858.1 or WP_062862989.1

16. 2-acyl-glycerophospho-glycerol acyltransferase (n-C18:1)
   2-Acyl-sn-glycero-3-phosphoglycerol (n-C18:1) + ATP + Octadecenoate (n-C18:1) -> AMP + Phosphatidylglycerol (dioctadec-11-enoyl, n-C18:1) + Diphosphate  (cytosol)
   Genes: WP_062862858.1 or WP_062862989.1

17. Diacylglycerol kinase (n-C16:0), EC 2.7.1.107
   1,2-Diacyl-sn-glycerol (dihexadecanoyl, n-C16:0) + ATP -> ADP + H+ + 1,2-dihexadecanoyl-sn-glycerol 3-phosphate  (cytosol)
   Genes: WP_062861488.1

18. CDP-diacylglycerol synthetase (n-C16:0), EC 2.7.7.41
   CTP + H+ + 1,2-dihexadecanoyl-sn-glycerol 3-phosphate -> CDP-1,2-dihexadecanoylglycerol + Diphosphate  (cytosol)
   Genes: WP_062861966.1

19. Phosphatidylglycerol synthase (n-C16:0), EC 2.7.8.5
   CDP-1,2-dihexadecanoylglycerol + Glycerol 3-phosphate -> CMP + H+ + Phosphatidylglycerophosphate (dihexadecanoyl, n-C16:0)  (cytosol)
   Genes: WP_062861934.1

20. Lysophospholipase L2 (2-acylglycerophosphoglycerol, n-C16:0)
   2-Acyl-sn-glycero-3-phosphoglycerol (n-C16:0) + H2O -> Glycerophosphoglycerol + H+ + Hexadecanoate (n-C16:0)  (cytosol)

21. Glycerophosphodiester phosphodiesterase (Glycerophosphoglycerol), EC 3.1.4.46
   Glycerophosphoglycerol + H2O -> Glycerol + Glycerol 3-phosphate + H+  (cytosol)
   Genes: WP_039208905.1 or WP_062860706.1

22. Glycerol-3-phosphate acyltransferase (C16:0), EC 2.3.1.15
   Glycerol 3-phosphate + Palmitoyl-ACP (n-C16:0ACP) -> 1-hexadecanoyl-sn-glycerol 3-phosphate + Acyl carrier protein  (cytosol)

23. 1-hexadecanoyl-sn-glycerol 3-phosphate O-acyltransferase (n-C16:0), EC 2.3.1.51
   1-hexadecanoyl-sn-glycerol 3-phosphate + Palmitoyl-ACP (n-C16:0ACP) -> Acyl carrier protein + 1,2-dihexadecanoyl-sn-glycerol 3-phosphate  (cytosol)
   Genes: WP_062242485.1

24. Glycerol-3-phosphate dehydrogenase (NAD), EC 1.1.1.94
   Glycerol 3-phosphate + Nicotinamide adenine dinucleotide <-> Dihydroxyacetone phosphate + H+ + Nicotinamide adenine dinucleotide - reduced  (cytosol)
   Genes: WP_039206501.1 or WP_039211003.1 or WP_062862244.1

25. 2-acyl-glycerophospho-ethanolamine acyltransferase (n-C16:0), EC 2.3.1.40
   2-Acyl-sn-glycero-3-phosphoethanolamine (n-C16:0) + ATP + Hexadecanoate (n-C16:0) -> AMP + Phosphatidylethanolamine (dihexadecanoyl, n-C16:0) + Diphosphate  (cytosol)
   Genes: WP_062862858.1 or WP_062862989.1

26. 2-acyl-glycerophospho-glycerol acyltransferase (n-C16:0)
   2-Acyl-sn-glycero-3-phosphoglycerol (n-C16:0) + ATP + Hexadecanoate (n-C16:0) -> AMP + Phosphatidylglycerol (dihexadecanoyl, n-C16:0) + Diphosphate  (cytosol)
   Genes: WP_062862858.1 or WP_062862989.1

27. Phosphatidate phosphatase (periplasmic, n-C16:0), EC 3.1.3.4
   H2O + 1,2-dihexadecanoyl-sn-glycerol 3-phosphate -> 1,2-Diacyl-sn-glycerol (dihexadecanoyl, n-C16:0) + Phosphate  (periplasm)

28. Phosphatidylglycerol phosphate phosphatase (periplasm, n-C16:0), EC 3.1.3.27
   H2O + Phosphatidylglycerophosphate (dihexadecanoyl, n-C16:0) -> Phosphatidylglycerol (dihexadecanoyl, n-C16:0) + Phosphate  (periplasm)

29. Phospholipase A1 (phosphatidylglycerol, n-C16:0) (periplasm)
   H2O + Phosphatidylglycerol (dihexadecanoyl, n-C16:0) -> 2-Acyl-sn-glycero-3-phosphoglycerol (n-C16:0) + H+ + Hexadecanoate (n-C16:0)  (periplasm)

30. Phospholipase A1 (phosphatidylethanolamine, n-C12:0) (periplasm)
   H2O + Phosphatidylethanolamine (didodecanoyl, n-C12:0) -> 2-Acyl-sn-glycero-3-phosphoethanolamine (n-C12:0) + Dodecanoate (n-C12:0) + H+  (periplasm)

31. Phospholipase A1 (phosphatidylethanolamine, n-C14:0) (periplasm)
   H2O + Phosphatidylethanolamine (ditetradecanoyl, n-C14:0) -> 2-Acyl-sn-glycero-3-phosphoethanolamine (n-C14:0) + H+ + Tetradecanoate (n-C14:0)  (periplasm)

32. Phospholipase A1 (phosphatidylethanolamine, n-C14:1) (periplasm)
   H2O + Phosphatidylethanolamine (ditetradec-7-enoyl, n-C14:1) -> 2-Acyl-sn-glycero-3-phosphoethanolamine (n-C14:1) + H+ + Tetradecenoate (n-C14:1)  (periplasm)

33. Phospholipase A1 (phosphatidylethanolamine, n-C16:0) (periplasm), EC 3.1.1.32
   H2O + Phosphatidylethanolamine (dihexadecanoyl, n-C16:0) -> 2-Acyl-sn-glycero-3-phosphoethanolamine (n-C16:0) + H+ + Hexadecanoate (n-C16:0)  (periplasm)

34. Phospholipase A1 (phosphatidylethanolamine, n-C16:1) (periplasm)
   H2O + Phosphatidylethanolamine (dihexadec-9enoyl, n-C16:1) -> 2-Acyl-sn-glycero-3-phosphoethanolamine (n-C16:1) + H+ + Hexadecenoate (n-C16:1)  (periplasm)

35. Phospholipase A1 (phosphatidylethanolamine, n-C18:0) (periplasm), EC 3.1.1.32
   H2O + Phosphatidylethanolamine (dioctadecanoyl, n-C18:0) -> 2-Acyl-sn-glycero-3-phosphoethanolamine (n-C18:0) + H+ + Octadecanoate (n-C18:0)  (periplasm)

36. Phospholipase A1 (phosphatidylethanolamine, n-C18:1) (periplasm)
   H2O + Phosphatidylethanolamine (dioctadec-11-enoyl, n-C18:1) -> 2-Acyl-sn-glycero-3-phosphoethanolamine (n-C18:1) + H+ + Octadecenoate (n-C18:1)  (periplasm)

37. Phospholipase A1 (phosphatidylglycerol, n-C12:0) (periplasm)
   H2O + Phosphatidylglycerol (didodecanoyl, n-C12:0) -> 2-Acyl-sn-glycero-3-phosphoglycerol (n-C12:0) + Dodecanoate (n-C12:0) + H+  (periplasm)

38. Phospholipase A1 (phosphatidylglycerol, n-C14:0) (periplasm)
   H2O + Phosphatidylglycerol (ditetradecanoyl, n-C14:0) -> 2-Acyl-sn-glycero-3-phosphoglycerol (n-C14:0) + H+ + Tetradecanoate (n-C14:0)  (periplasm)

39. Phospholipase A1 (phosphatidylglycerol, n-C14:1) (periplasm)
   H2O + Phosphatidylglycerol (ditetradec-7-enoyl, n-C14:1) -> 2-Acyl-sn-glycero-3-phosphoglycerol (n-C14:1) + H+ + Tetradecenoate (n-C14:1)  (periplasm)

40. Phospholipase A1 (phosphatidylglycerol, n-C16:1) (periplasm)
   H2O + Phosphatidylglycerol (dihexadec-9-enoyl, n-C16:1) -> 2-Acyl-sn-glycero-3-phosphoglycerol (n-C16:1) + H+ + Hexadecenoate (n-C16:1)  (periplasm)

41. Phospholipase A1 (phosphatidylglycerol, n-C18:0) (periplasm)
   H2O + Phosphatidylglycerol (dioctadecanoyl, n-C18:0) -> 2-Acyl-sn-glycero-3-phosphoglycerol (n-C18:0) + H+ + Octadecanoate (n-C18:0)  (periplasm)

42. Phospholipase A1 (phosphatidylglycerol, n-C18:1) (periplasm)
   H2O + Phosphatidylglycerol (dioctadec-11-enoyl, n-C18:1) -> 2-Acyl-sn-glycero-3-phosphoglycerol (n-C18:1) + H+ + Octadecenoate (n-C18:1)  (periplasm)

Subsystem: Glycerophospholipid metabolism